Organism: Syntrophomonas zehnderi OL-4. Proteins placed by automatic annotation (unreviewed entries).

Sub-pathway: FMN from riboflavin (ATP route)
Step 1 of 1: riboflavin kinase (EC 2.7.1.26); FAD synthase (EC 2.7.7.2). Genes: 1625 (A0A0E4C8U1)
  riboflavin + ATP = FMN + ADP + H(+) [RHEA:14357]
  FMN + ATP + H(+) = FAD + diphosphate [RHEA:17237]

Pathway: FMN biosynthesis (cofactor biosynthesis) in Syntrophomonas zehnderi OL-4.
